A KEGG organism pathway
Organism: Ureibacillus thermophilus (Prokaryotes > Bacteria > Bacilli > Ureibacillus)
Derived from the reference map by orthology, which does not show that the pathway is active here.

[Reaction sequence 1]
(1) D-Fructose 6-phosphate + D-Glyceraldehyde 3-phosphate <=> D-Erythrose 4-phosphate + D-Xylulose 5-phosphate (R01067, EC 2.2.1.1). Catalysed by transketolase: tkt (DKZ56_07640).
(2) D-Erythrose 4-phosphate + D-Fructose 6-phosphate <=> Sedoheptulose 7-phosphate + D-Glyceraldehyde 3-phosphate. Sedoheptulose 7-phosphate + D-Glyceraldehyde 3-phosphate <=> D-Erythrose 4-phosphate + D-Fructose 6-phosphate (R08575, EC 2.2.1.2). Catalysed by transaldolase: fsa (DKZ56_04790).
(3) Sedoheptulose 7-phosphate + D-Glyceraldehyde 3-phosphate <=> D-Ribose 5-phosphate + D-Xylulose 5-phosphate (R01641, EC 2.2.1.1). Catalysed by transketolase: tkt.
(4) D-Xylulose 5-phosphate <=> D-Ribulose 5-phosphate. D-Ribulose 5-phosphate <=> D-Xylulose 5-phosphate (R01529, EC 5.1.3.1). Catalysed by ribulose-phosphate 3-epimerase: DKZ56_06810.
(5) D-Ribulose 5-phosphate <=> D-Ribose 5-phosphate. D-Ribose 5-phosphate <=> D-Ribulose 5-phosphate (R01056, EC 5.3.1.6). Catalysed by ribose 5-phosphate isomerase B: rpiB (DKZ56_04875).

[Reaction sequence 2 (genes listed for only part of it)]
(1) D-Ribulose 5-phosphate + Formaldehyde <=> D-arabino-Hex-3-ulose 6-phosphate. Reaction R05338. No gene is listed for this step.
(2) D-arabino-Hex-3-ulose 6-phosphate <=> D-Fructose 6-phosphate. Reaction R05339. No gene is listed for this step.
(3) D-Fructose 6-phosphate => D-Fructose 1,6-bisphosphate. ATP + D-Fructose 6-phosphate <=> ADP + D-Fructose 1,6-bisphosphate (R00756, EC 2.7.1.11). Catalysed by 6-phosphofructokinase 1: pfkA (DKZ56_11945).
(4) D-Fructose 1,6-bisphosphate <=> D-Glyceraldehyde 3-phosphate. D-Fructose 1,6-bisphosphate <=> Glycerone phosphate + D-Glyceraldehyde 3-phosphate (R01068, EC 4.1.2.13). Catalysed by fructose-bisphosphate aldolase, class II: DKZ56_04785.

[Further reactions]
- D-Ribose 5-phosphate <=> 5-Phospho-alpha-D-ribose 1-diphosphate. ATP + D-Ribose 5-phosphate <=> AMP + 5-Phospho-alpha-D-ribose 1-diphosphate (R01049, EC 2.7.6.1). Catalysed by ribose-phosphate pyrophosphokinase: DKZ56_01990.
- D-Fructose 1,6-bisphosphate => D-Fructose 6-phosphate. D-Fructose 1,6-bisphosphate + H2O <=> D-Fructose 6-phosphate + Orthophosphate (R00762, EC 3.1.3.11). Catalysed by fructose-1,6-bisphosphatase II: glpX (DKZ56_04800).
- D-Ribose <=> D-Ribose 5-phosphate. ATP + D-Ribose <=> ADP + D-Ribose 5-phosphate (R01051, EC 2.7.1.15). Catalysed by ribokinase: rbsK (DKZ56_08575).
- alpha-D-Ribose 1-phosphate <=> D-Ribose 5-phosphate (R01057, EC 5.4.2.2, 5.4.2.7). Catalysed by phosphoglucomutase: DKZ56_05150; phosphopentomutase: deoB (DKZ56_07985).
- 2-Deoxy-D-ribose 1-phosphate <=> 2-Deoxy-D-ribose 5-phosphate (R02749, EC 5.4.2.7). Catalysed by phosphopentomutase: deoB.
- 2-Deoxy-D-ribose 5-phosphate <=> D-Glyceraldehyde 3-phosphate. 2-Deoxy-D-ribose 5-phosphate <=> D-Glyceraldehyde 3-phosphate + Acetaldehyde (R01066, EC 4.1.2.4). Catalysed by deoxyribose-phosphate aldolase: deoC (DKZ56_10640).
- Deoxyribose <=> 2-Deoxy-D-ribose 5-phosphate. 2-Deoxy-D-ribose 5-phosphate + ADP <=> Deoxyribose + ATP (R02750, EC 2.7.1.15). Catalysed by ribokinase: rbsK.

The pathway described above: Pentose phosphate pathway - Ureibacillus thermophilus
KEGG pathway uth00030
Class: Metabolism > Carbohydrate metabolism

[Modules complete in this genome]
- PRPP biosynthesis, ribose-5P => PRPP (M00005)
- Pentose phosphate pathway, non-oxidative phase, fructose-6P => ribose-5P (M00007)
